Photosystem II in Jannaschia CCS1

Genome GCF_000013565.1 (Alphaproteobacteria); 1 of 26 orthologous groups present.

- PsbD, Photosystem II reaction center D2, PsbD (COG5719): JANN_RS00865 (WP_011453298.1, 332 aa), JANN_RS00870 (WP_011453299.1, 302 aa)
Not found in this genome: PsbA (COG5716), PsbB (COG5717), PsbC (COG5718), PsbE (COG5720), PsbF (COG5721), PsbH (COG5722), PsbI (COG5723), PsbJ (COG5724), PsbK (COG5725), PsbL (COG5726), PsbM (COG5727), PsbN (COG5728), PsbO (COG5729), PsbP (COG5730), PsbT (COG5731), PsbW (COG5732), PsbX (COG5733), PsbY (COG5734), PsbZ (COG5735), Psb27 (COG5736), PsbU (COG5737), PsbV (COG5738), PsbQ (COG5739), THF1 (COG5740), Ycf12 (COG5741)
